Carbon fixation pathways in prokaryotes in Xanthomonas albilineans (strain GPE PC73 / CFBP 7063)
Subsystem of Path2Models BMID000000140914, a genome-scale metabolic model of Xanthomonas albilineans (strain GPE PC73 / CFBP 7063). It holds 28 reactions and 58 genes.
The model assigns no subsystems; reactions are grouped by the KEGG pathway of their KEGG reaction, so a group may be only a fragment of its pathway. Arrows are two-way because the pipeline did not curate directions.

1. Succinate:CoA ligase (ADP-forming), EC 6.2.1.4, 6.2.1.5
   ADP + phosphate + succinyl-CoA(5-) <-> CoA + succinate(2-) + ATP  (intracellular)
   Genes: XALc_0670 or XALc_0671
   KEGG R00405

2. Succinate:(acceptor) oxidoreductase, EC 1.3.5.1, 1.3.99.1
   H(+) + succinate(2-) + FAD <-> H(+) + FADH2 + fumarate(2-)  (intracellular)
   Genes: XALc_1823 or XALc_1824 or XALc_1825 or XALc_1826
   KEGG R00408

3. (S)-malate hydro-lyase (fumarate-forming), EC 4.2.1.2
   H2O + fumarate(2-) <-> (S)-malate  (intracellular)
   Genes: XALc_1128 or XALc_1664 or MetaCyc_GJN1_1128_MONOMER or MetaCyc_GJN1_1660_MONOMER
   KEGG R01082

4. (S)-malate:NAD+ oxidoreductase, EC 1.1.1.299, 1.1.1.37, 1.1.1.38
   H(+) + NADH(2-) + oxaloacetate <-> NAD(+) + (S)-malate  (intracellular)
   Genes: XALc_0546 or MetaCyc_GJN1_545_MONOMER
   KEGG R00342

5. succinyl-CoA:malate CoA-transferase, EC 2.8.3.-
   succinyl-CoA(5-) + (S)-malate <-> (S)-malyl-CoA + succinate(2-)  (intracellular)
   Genes: XALc_0670 or XALc_0671
   KEGG R00406

6. (S)-3-Hydroxybutanoyl-CoA:NAD+ oxidoreductase, EC 1.1.1.157, 1.1.1.211, 1.1.1.35
   H(+) + NADH(2-) + acetoacetyl-CoA(4-) <-> (S)-3-hydroxybutanoyl-CoA(4-) + NAD(+)  (intracellular)
   Genes: XALc_1594 or XALc_2548
   KEGG R01975

7. (S)-3-Hydroxybutanoyl-CoA hydro-lyase, EC 4.2.1.-, 4.2.1.116, 4.2.1.17, 4.2.1.55
   H2O + crotonoyl-CoA(4-) <-> (S)-3-hydroxybutanoyl-CoA(4-)  (intracellular)
   Genes: XALc_2548 or XALc_1985 or MetaCyc_GJN1_911_MONOMER or MetaCyc_GJN1_1059_MONOMER or MetaCyc_GJN1_1062_MONOMER
   KEGG R03026

8. 5-methyltetrahydrofolate:NAD+ oxidoreductase, EC 1.5.1.20
   H(+) + NADH(2-) + (6R)-5,10-methylenetetrahydrofolate <-> 5-methyltetrahydrofolate(2-) + NAD(+)  (intracellular)
   Genes: XALc_2802 or MetaCyc_GJN1_2794_MONOMER
   KEGG R07168

9. isocitrate hydro-lyase (cis-aconitate-forming), EC 4.2.1.3
   H2O + cis-aconitate(3-) <-> isocitrate(3-)  (intracellular)
   Genes: XALc_0641 or XALc_1349 or XALc_1352
   KEGG R01900

10. Isocitrate:NADP+ oxidoreductase (decarboxylating), EC 1.1.1.42
   CO(2) + 2-oxoglutarate + NADPH <-> NADP(+) + isocitrate(3-)  (intracellular)
   Genes: XALc_2883 or XALc_3137 or XALc_0579
   KEGG R00267

11. 3-hydroxypropionate:NADP+ oxidoreductase, EC 1.1.1.-, 1.1.1.298
   H(+) + 3-oxopropanoate + NADPH <-> NADP(+) + 3-hydroxypropanoate  (intracellular)
   Genes: XALc_0330
   KEGG R09289

12. 5,10-methylenetetrahydrofolate:NADP+ oxidoreductase, EC 1.5.1.5
   (6R)-5,10-methylenetetrahydrofolate + NADP(+) <-> (6R)-5,10-methenyltetrahydrofolate + NADPH  (intracellular)
   Genes: XALc_1581 or MetaCyc_GJN1_1578_MONOMER
   KEGG R01220

13. 5,10-Methenyltetrahydrofolate 5-hydrolase (decyclizing), EC 3.5.4.9, 6.3.4.3
   H2O + (6R)-5,10-methenyltetrahydrofolate <-> H(+) + 10-formyltetrahydrofolate(2-)  (intracellular)
   Genes: XALc_1581 or MetaCyc_GJN1_1578_MONOMER
   KEGG R01655

14. Formate:tetrahydrofolate ligase (ADP-forming), EC 3.5.4.9, 6.3.4.3
   ATP + formate + (6S)-5,6,7,8-tetrahydrofolate <-> 10-formyltetrahydrofolate(2-) + ADP + phosphate  (intracellular)
   Genes: XALc_0307 or XALc_0906 or XALc_2128 or MetaCyc_GJN1_1578_MONOMER
   KEGG R00943

15. formate:NADP+ oxidoreductase, EC 1.2.1.2, 1.2.1.43
   formate + NADP(+) <-> CO(2) + NADPH  (intracellular)
   Genes: MetaCyc_GJN1_2096_MONOMER
   KEGG R00134

16. phosphate:oxaloacetate carboxy-lyase (adding phosphate;phosphoenolpyruvate-forming), EC 4.1.1.31
   H(+) + oxaloacetate + phosphate <-> CO(2) + H2O + phosphoenolpyruvate  (intracellular)
   Genes: XALc_2789
   KEGG R00345

17. pyruvate:ferredoxin 2-oxidoreductase (CoA-acetylating), EC 1.2.7.-, 1.2.7.1
   H(+) + CO(2) + reduced ferredoxin + acetyl-CoA(4-) <-> CoA + oxidized ferredoxin + pyruvate  (intracellular)
   Genes: XALc_0337 or XALc_1670 or XALc_2914 or XALc_2915
   KEGG R01196

18. 2-oxoglutarate:ferredoxin oxidoreductase (decarboxylating), EC 1.2.7.3
   2 H(+) + CO(2) + 2 reduced ferredoxin + succinyl-CoA(5-) <-> CoA + 2 oxidized ferredoxin + 2-oxoglutarate  (intracellular)
   Genes: XALc_1668 or XALc_1669 or XALc_1670 or XALc_2914
   KEGG R01197

19. ATP:pyruvate,water phosphotransferase, EC 2.7.9.2
   H2O + pyruvate + ATP <-> 2 H(+) + AMP + phosphoenolpyruvate + phosphate  (intracellular)
   Genes: XALc_1645 or XALc_2303 or MetaCyc_GJN1_1642_MONOMER
   KEGG R00199

20. Pyruvate:carbon-dioxide ligase (ADP-forming), EC 6.4.1.1
   pyruvate + ATP + bicarbonate <-> H(+) + oxaloacetate + ADP + phosphate  (intracellular)
   Genes: MetaCyc_GJN1_312_MONOMER
   KEGG R00344

21. acetyl-CoA:oxaloacetate C-acetyltransferase [(pro-S)-carboxymethyl-forming, ADP-phosphorylating], EC 2.3.3.8, 4.1.3.6
   CoA + citrate + ATP <-> acetyl-CoA(4-) + oxaloacetate + ADP + phosphate  (intracellular)
   Genes: XALc_2356
   KEGG R00352

22. Acetate:CoA ligase (AMP-forming), EC 6.2.1.1
   diphosphate(3-) + AMP + acetyl-CoA(4-) <-> CoA + acetate + ATP  (intracellular)
   Genes: XALc_0092 or MetaCyc_GJN1_92_MONOMER
   KEGG R00235

23. ATP:acetate phosphotransferase, EC 2.7.2.1, 2.7.2.15
   acetyl phosphate(2-) + ADP <-> acetate + ATP  (intracellular)
   Genes: MetaCyc_GJN1_905_MONOMER
   KEGG R00315

24. Acetyl-CoA:acetyl-CoA C-acetyltransferase, EC 2.3.1.16, 2.3.1.9
   CoA + acetoacetyl-CoA(4-) <-> 2 acetyl-CoA(4-)  (intracellular)
   Genes: XALc_2525 or XALc_3086
   KEGG R00238

25. Acetyl-CoA:carbon-dioxide ligase (ADP-forming), EC 6.4.1.2
   H(+) + malonyl-CoA(5-) + ADP + phosphate <-> acetyl-CoA(4-) + ATP + bicarbonate  (intracellular)
   Genes: XALc_0312 or XALc_0313 or XALc_0988 or XALc_2041
   KEGG R00742

26. acetyl-CoA:phosphate acetyltransferase, EC 2.3.1.8
   CoA + acetyl phosphate(2-) <-> acetyl-CoA(4-) + phosphate  (intracellular)
   Genes: MetaCyc_GJN1_738_MONOMER
   KEGG R00230

27. citrate hydro-lyase (cis-aconitate-forming), EC 4.2.1.3, 4.2.1.4
   H2O + cis-aconitate(3-) <-> citrate  (intracellular)
   Genes: XALc_0641 or XALc_1349 or XALc_1352 or MetaCyc_GJN1_640_MONOMER or MetaCyc_GJN1_1348_MONOMER or MetaCyc_GJN1_1351_MONOMER
   KEGG R01325

28. 3-Hydroxypropionyl-CoA hydro-lyase, EC 4.2.1.116, 4.2.1.17
   H2O + acryloyl-CoA(4-) <-> 3-hydroxypropanoyl-CoA(4-)  (intracellular)
   Genes: XALc_2548
   KEGG R03045

Genes: XALc_0092, MetaCyc_GJN1_92_MONOMER, XALc_0670, XALc_0671, XALc_1128, XALc_1664, MetaCyc_GJN1_1128_MONOMER, MetaCyc_GJN1_1660_MONOMER, XALc_0641, XALc_1349, XALc_1352, MetaCyc_GJN1_640_MONOMER, MetaCyc_GJN1_1348_MONOMER, MetaCyc_GJN1_1351_MONOMER, XALc_0546, MetaCyc_GJN1_545_MONOMER, XALc_1594, XALc_2548, XALc_1985, MetaCyc_GJN1_911_MONOMER, MetaCyc_GJN1_1059_MONOMER, MetaCyc_GJN1_1062_MONOMER, XALc_2525, XALc_3086, XALc_0330, XALc_2883, XALc_3137, XALc_0579, XALc_2789, XALc_1645, XALc_2303, MetaCyc_GJN1_1642_MONOMER, XALc_0312, XALc_0313, XALc_0988, XALc_2041, XALc_1823, XALc_1824, XALc_1825, XALc_1826, XALc_2802, MetaCyc_GJN1_2794_MONOMER, XALc_1581, MetaCyc_GJN1_1578_MONOMER, XALc_0307, XALc_0906, XALc_2128, XALc_0337, XALc_1670, XALc_2914, XALc_2915, XALc_2356, XALc_1668, XALc_1669, MetaCyc_GJN1_2096_MONOMER, MetaCyc_GJN1_905_MONOMER, MetaCyc_GJN1_738_MONOMER, MetaCyc_GJN1_312_MONOMER